IMP biosynthesis via de novo pathway in Echinococcus multilocularis

Class: Purine metabolism. Proteins placed by automatic annotation (unreviewed entries).

Sub-pathway: 5-amino-1-(5-phospho-D-ribosyl)imidazole-4-carboxamide from 5-amino-1-(5-phospho-D-ribosyl)imidazole-4-carboxylate
Step 2 of 2: adenylosuccinate lyase (EC 4.3.2.2). Genes: EmuJ_000056300 (A0A087VXG3)
  (2S)-2-[5-amino-1-(5-phospho-beta-D-ribosyl)imidazole-4-carboxamido]succinate = 5-amino-1-(5-phospho-beta-D-ribosyl)imidazole-4-carboxamide + fumarate [RHEA:23920]
  N(6)-(1,2-dicarboxyethyl)-AMP = fumarate + AMP [RHEA:16853]
